2-deoxy-D-ribose 1-phosphate degradation in Drosophila persimilis

Class: Carbohydrate degradation. Proteins placed by automatic annotation (unreviewed entries).

Sub-pathway: D-glyceraldehyde 3-phosphate and acetaldehyde from 2-deoxy-alpha-D-ribose 1-phosphate
Step 2 of 2: deoxyribose-phosphate aldolase (EC 4.1.2.4). Genes: Dper\GL11189 (Dper_GL11189, B4GD04)
  2-deoxy-D-ribose 5-phosphate = D-glyceraldehyde 3-phosphate + acetaldehyde [RHEA:12821]
